A KEGG organism pathway
Organism: Hymenobacter weizhouensis (Prokaryotes > Bacteria > Bacteroidota > Hymenobacter)
Genes are placed on KEGG's reference pathway by orthology. The organism may not use every step.
Only part of this genome's gene assignments is listed here.

## Reactions
* Nicotinate D-ribonucleotide <=> Deamino-NAD+. ATP + Nicotinate D-ribonucleotide <=> Diphosphate + Deamino-NAD+ (R03005, EC 2.7.7.18). Catalysed by nicotinate-nucleotide adenylyltransferase: nadD (OIS53_17940).
* Deamino-NAD+ => NAD+. ATP + Deamino-NAD+ + L-Glutamine + H2O <=> AMP + Diphosphate + NAD+ + L-Glutamate (R00257, EC 6.3.5.1). Catalysed by NAD+ synthase (glutamine-hydrolysing): nadE (OIS53_10490).
* Nicotinate D-ribonucleotide => Nicotinate D-ribonucleoside. Nicotinate D-ribonucleotide + H2O <=> Nicotinate D-ribonucleoside + Orthophosphate (R03346, EC 3.1.3.5). Catalysed by 5'/3'-nucleotidase: surE (OIS53_05205).
* Nicotinamide => Nicotinate. Nicotinamide + H2O <=> Nicotinate + Ammonia (R01268, EC 3.5.1.19). Catalysed by nicotinamidase/pyrazinamidase: pncA (OIS53_07495).
* Nicotinamide D-ribonucleotide <=> NAD+. ATP + Nicotinamide D-ribonucleotide <=> Diphosphate + NAD+ (R00137, EC 2.7.7.18). Catalysed by nicotinate-nucleotide adenylyltransferase: nadD.
* Nicotinamide D-ribonucleotide => Nicotinamide-beta-riboside. Nicotinamide D-ribonucleotide + H2O <=> Nicotinamide-beta-riboside + Orthophosphate (R02323, EC 3.1.3.5). Catalysed by 5'/3'-nucleotidase: surE.

This pathway is Nicotinate and nicotinamide metabolism - Hymenobacter weizhouensis.
KEGG pathway hyu00760
Class: Metabolism > Metabolism of cofactors and vitamins
